# Smad9
Organism: Mus musculus (translated from human by orthology)
Identifier: Q9JIW5
Protein name: SMAD family member 9

Regulation collected from pathway and interaction resources:
1. Acvr1 (Activin receptor type-1) activates Smad9 [BEL-Large-Corpus, HPRD, PhosphoPoint, SPIKE, Wang; PMID 10583507, 11792802, 16189514]
2. Bmpr1a (Bone morphogenetic protein receptor type-1A) activates Smad9 [BEL-Large-Corpus, SIGNOR, Wang; PMID 11792802, 19620713]
3. Bmpr1b (Bone morphogenetic protein receptor type-1B) activates Smad9 [BEL-Large-Corpus, SIGNOR, Wang; PMID 11792802, 19620713]
4. Ppm1a (Protein phosphatase 1A) inhibits Smad9 [NCI-PID, Wang; PMID 16931515]
5. Smg1 (Serine/threonine-protein kinase SMG1) acts on Smad9 [HPRD, PhosphoPoint; PMID 15231748]
6. Smurf1 inhibits Smad9 [KEGG, SIGNOR; PMID 22298955]
7. Smurf2 (E3 ubiquitin-protein ligase SMURF2) inhibits Smad9 [SIGNOR; PMID 22298955]
8. Signalling regulators without a cited paper, each activates Smad9: Acvr2a, Acvr2b, Amh, Amhr2, Bmp2, Bmp4, Bmp7, Bmpr2, Cav1, Csnk2b, Eng, Gdf2, Hjv, Rgma, Rgmb, Tgfb1, Tgfb2, Tgfb3, Tgfbr2 [Wang]
9. Signalling regulators without a cited paper, each inhibits Smad9: Acvrl1, Mapk1, Mapk3, Ppp1ca, Smad6, Smad7, Tgfbr1 [Wang]
10. Signalling regulators without a cited paper, each acts on Smad9: Mapk14 [PhosphoSite, iPTMnet]
11. Ar (Androgen receptor) regulates transcription of Smad9 [HTRIdb; PMID 20610535]
12. Foxp3 (Forkhead box protein P3) regulates transcription of Smad9 [HTRIdb; PMID 20554955]
13. Transcription factors without a cited paper, each regulates transcription of Smad9: Myc [HOCOMOCO, JASPAR, RegNetwork, TRED, DoRothEA confidence C]
14. Phosphorylation at Thr136 by Mapk14 [PhosphoSite]
15. Binding partners, no direction known: Abtb1 [HPRD, SPIKE; PMID 15231748, 16189514]; Actb [HPRD, SPIKE; PMID 15231748, 16189514]; Aff1 [HPRD, SPIKE; PMID 15231748]; Ap2a1 [HPRD, SPIKE; PMID 15231748, 16189514]; Arhgap9 [HPRD, SPIKE; PMID 15231748, 16189514]; Arid1b [HPRD, SPIKE; PMID 15231748]; Arnt [HPRD, SPIKE; PMID 15231748]; Asb2 [HPRD, SPIKE; PMID 15231748, 16189514]; Ash2l [HPRD, SPIKE; PMID 15231748, 16189514]; Baz1a [HPRD, SPIKE; PMID 15231748]; Cep135 [HPRD, SPIKE; PMID 15231748]; Chpf [HPRD, SPIKE; PMID 15231748]; Clpb [HPRD, SPIKE; PMID 15231748]; Ctr9 [HPRD, SPIKE; PMID 15231748]; Cxxc5 [HPRD, SPIKE; PMID 15231748, 16189514]; Cyp11a1 [HPRD, SPIKE; PMID 15231748, 16189514]; Diaph3 [HPRD, SPIKE; PMID 15231748]; Dkk1 [HPRD, SPIKE; PMID 15231748, 16189514]; Dnaja3 [HPRD, SPIKE; PMID 15231748, 16713569]; Dstn [HPRD, SPIKE; PMID 15231748, 16189514]; E4f1 [HPRD, SPIKE; PMID 15231748, 16189514]; Eif3c [HPRD, SPIKE; PMID 15231748, 16189514]; Eif3e [HPRD, SPIKE; PMID 15231748, 16189514]; Eif3f [HPRD, SPIKE; PMID 15231748, 16189514]; Eprs1 [HPRD, SPIKE; PMID 15231748, 16189514]; Evc2 [HPRD, SPIKE; PMID 15231748]; Exph5 [HPRD, SPIKE; PMID 15231748]; Fli1 [HPRD, SPIKE; PMID 15231748, 16189514]; Ftl1 [HPRD, SPIKE; PMID 15231748, 16189514]; Gh1 [HPRD, SPIKE; PMID 15231748, 16189514]
16. Binding partners, no direction known: Grn [HPRD, SPIKE; PMID 15231748, 16713569]; Hey1 [HPRD, SPIKE; PMID 15231748, 16189514]; Heyl [HPRD, SPIKE; PMID 15231748, 16189514]; Kmt2b [HPRD, SPIKE; PMID 15231748]; Kmt2d [HPRD, SPIKE; PMID 15231748]; Lemd3 [HINT, HPRD, HuRI, IntAct, Lit-BM-17, SPIKE; PMID 33961781, 15231748, 32296183, 26186194]; Lmo4 [HPRD, SPIKE; PMID 15231748]; Lrp5 [HPRD, SPIKE; PMID 15231748]; Maco1 [HPRD, SPIKE; PMID 15231748]; Man1a2 [HPRD, SPIKE; PMID 15231748]; Man1c1 [HPRD, SPIKE; PMID 15231748]; Mbd1 [HPRD, SPIKE; PMID 15231748, 16713569]; Mcm3ap [HPRD, SPIKE; PMID 15231748]; Mgat1 [HPRD, SPIKE; PMID 15231748, 16189514]; Mtmr10 [HPRD, SPIKE; PMID 15231748]; Mtmr11 [HPRD, SPIKE; PMID 15231748]; Nagk [HPRD, SPIKE; PMID 15231748, 16189514]; Otub1 [HPRD, SPIKE; PMID 15231748, 16189514]; Pabpc4 [HPRD, SPIKE; PMID 15231748]; Pappa [HPRD, SPIKE; PMID 15231748]; Pelp1 [HPRD, SPIKE; PMID 15231748]; Phka2 [HPRD, SPIKE; PMID 15231748]; Pir [HPRD, SPIKE; PMID 15231748, 16189514]; Pkp2 [HPRD, SPIKE; PMID 15231748]; Plec [HPRD, SPIKE; PMID 15231748]; Pnpla2 [HPRD, SPIKE; PMID 15231748, 16189514]; Ppard [HPRD, SPIKE; PMID 15231748, 16189514]; Ppp2r5e [HPRD, SPIKE; PMID 15231748]; Psap [HPRD, SPIKE; PMID 15231748, 16713569]; Psmd8 [HPRD, SPIKE; PMID 15231748, 16189514]
17. Binding partners, no direction known: Qars1 [HPRD, SPIKE; PMID 15231748, 16189514]; Ranbp9 [HPRD, SPIKE; PMID 15231748]; Rfx1 [HPRD, SPIKE; PMID 15231748]; Rmnd5a [HPRD, SPIKE; PMID 15231748]; Rnf123 [HPRD, SPIKE; PMID 15231748]; Rrbp1 [HPRD, SPIKE; PMID 15231748]; Secisbp2 [HPRD, SPIKE; PMID 15231748, 16713569]; Sf3b1 [HPRD, SPIKE; PMID 15231748]; Sil1 [HPRD, SPIKE; PMID 15231748]; Skic3 [HPRD, SPIKE; PMID 15231748]; Smad3 [HINT, HPRD; PMID 33961781, 15231748]; Snrnp70 [HPRD, SPIKE; PMID 15231748]; Tbcd [HPRD, SPIKE; PMID 15231748, 16189514]; Terf1 [HPRD, SPIKE; PMID 15231748]; Tinagl1 [HPRD, SPIKE; PMID 15231748, 16189514]; Trim29 [HPRD, SPIKE; PMID 15231748, 16189514]; Twnk [HPRD, SPIKE; PMID 15231748]; Uba6 [HPRD, SPIKE; PMID 15231748]; Ube3a [HPRD, SPIKE; PMID 15231748, 16713569]; Ubqln1 [HPRD, SPIKE; PMID 15231748, 16713569]; Ubqln4 [HPRD, SPIKE; PMID 15231748, 16713569]; Unc45a [HPRD, SPIKE; PMID 15231748]; Vps8 [HPRD, SPIKE; PMID 15231748]; Ywhaq [HPRD, SPIKE; PMID 15231748, 16713569]; Zeb2 [HPRD, SPIKE; PMID 15231748]; Znf592 [HPRD, SPIKE; PMID 15231748]; Zscan4-ps1 [HPRD, SPIKE; PMID 15231748]; Zscan4-ps2 [HPRD, SPIKE; PMID 15231748]; Zscan4-ps3 [HPRD, SPIKE; PMID 15231748]; Zscan4b [HPRD, SPIKE; PMID 15231748]
18. Binding partners, no direction known: Zscan4c [HPRD, SPIKE; PMID 15231748]; Zscan4d [HPRD, SPIKE; PMID 15231748]; Zscan4e [HPRD, SPIKE; PMID 15231748]; Zscan4f [HPRD, SPIKE; PMID 15231748]